Nitrotoluene degradation - Chlorobium limicola
KEGG pathway cli00633
Organism: Chlorobium limicola (Prokaryotes > Bacteria > Chlorobiota > Chlorobium)
Derived from the reference map by orthology, which does not show that the pathway is active here.
Class: Metabolism > Xenobiotics biodegradation and metabolism

[Reactions]
  Trinitrotoluene => 4-Hydroxylamino-2,6-dinitrotoluene. Trinitrotoluene + 2 NADPH + 2 H+ <=> 4-Hydroxylamino-2,6-dinitrotoluene + 2 NADP+ + H2O (R08014, EC 1.-.-.-). Catalysed by N-ethylmaleimide reductase: Clim_1438.
  2,4-Diamino-6-nitrotoluene <=> 2,4-Diamino-6-hydroxylaminotoluene (R08034, EC 1.12.99.6). Catalysed by hydrogenase large subunit: Clim_0856; hydrogenase small subunit: Clim_0855.
  2,4-Diamino-6-hydroxylaminotoluene <=> 2,4,6-Triaminotoluene (R08035, EC 1.8.1.22). Catalysed by dissimilatory sulfite reductase alpha subunit: Clim_0694; dissimilatory sulfite reductase beta subunit: Clim_0695; dissimilatory sulfite reductase flavoprotein subunit: Clim_0696.
  Trinitrotoluene => 4-Hydroxylamino-2,6-dinitrotoluene. Trinitrotoluene + 2 NADH + 2 H+ <=> 4-Hydroxylamino-2,6-dinitrotoluene + 2 NAD+ + H2O (R08017, EC 1.-.-.-). Catalysed by N-ethylmaleimide reductase: Clim_1438.
  Trinitrotoluene => 2-Hydroxylamino-4,6-dinitrotoluene. Trinitrotoluene + 2 NADH + 2 H+ <=> 2-Hydroxylamino-4,6-dinitrotoluene + 2 NAD+ + H2O (R08042, EC 1.-.-.-). Catalysed by N-ethylmaleimide reductase: Clim_1438.
